A KEGG organism pathway
Organism: Biomaibacter acetigenes (Prokaryotes > Bacteria > Clostridia > Biomaibacter)
Genes are placed on KEGG's reference pathway by orthology. The organism may not use every step.
Only part of this genome's gene assignments is listed here.

## Reaction sequence 1
1. L-Arginine => Agmatine. L-Arginine <=> Agmatine + CO2 (R00566, EC 4.1.1.19). Catalysed by arginine decarboxylase: D2962_00110, D2962_16625; arginine decarboxylase: D2962_12055.
2. Agmatine => Putrescine. Agmatine + H2O <=> Putrescine + Urea (R01157, EC 3.5.3.11). Catalysed by agmatinase: speB (D2962_08485).
3. New starting compound: S-Adenosyl-L-methionine => S-Adenosylmethioninamine. S-Adenosyl-L-methionine + H+ <=> S-Adenosylmethioninamine + CO2 (R00178, EC 4.1.1.50). Catalysed by S-adenosylmethionine decarboxylase: D2962_08440.
4. S-Adenosylmethioninamine + Putrescine => Spermidine. S-Adenosylmethioninamine + Putrescine <=> 5'-Methylthioadenosine + Spermidine (R01920, EC 2.5.1.16). Catalysed by spermidine synthase: D2962_08490.

## Reaction sequence 2
1. L-Glutamate => L-Glutamyl 5-phosphate. ATP + L-Glutamate <=> ADP + L-Glutamyl 5-phosphate (R00239, EC 2.7.2.11). Catalysed by glutamate 5-kinase: proB (D2962_05300).
2. L-Glutamyl 5-phosphate => L-Glutamate 5-semialdehyde. L-Glutamate 5-semialdehyde + Orthophosphate + NADP+ <=> L-Glutamyl 5-phosphate + NADPH + H+ (R03313, EC 1.2.1.41). Catalysed by glutamate-5-semialdehyde dehydrogenase: D2962_05305.
3. L-Glutamate 5-semialdehyde <=> (S)-1-Pyrroline-5-carboxylate. L-Glutamate 5-semialdehyde <=> (S)-1-Pyrroline-5-carboxylate + H2O (R03314). Non-enzymatic.
4. (S)-1-Pyrroline-5-carboxylate <=> L-Proline. L-Proline + NADP+ <=> (S)-1-Pyrroline-5-carboxylate + NADPH + H+ (R01251, EC 1.5.1.2). Catalysed by pyrroline-5-carboxylate reductase: proC (D2962_00295).

## Reaction sequence 3 (genes listed for only part of it)
1. L-Ornithine <=> L-Glutamate 5-semialdehyde. L-Ornithine + 2-Oxoglutarate <=> L-Glutamate 5-semialdehyde + L-Glutamate (R00667, EC 2.6.1.13). Catalysed by ornithine--oxo-acid transaminase: D2962_10275.
2. L-Glutamate 5-semialdehyde <=> (S)-1-Pyrroline-5-carboxylate. L-Glutamate 5-semialdehyde <=> (S)-1-Pyrroline-5-carboxylate + H2O (R03314). Non-enzymatic.
3. (S)-1-Pyrroline-5-carboxylate <=> L-Proline. L-Proline + NAD+ <=> (S)-1-Pyrroline-5-carboxylate + NADH + H+ (R01248, EC 1.5.1.2). Catalysed by pyrroline-5-carboxylate reductase: proC. Alternatively: Reaction R01251 (proC), as in step 4 of reaction sequence 2.
4. L-Proline => (S)-1-Pyrroline-5-carboxylate. Reaction R01253.

## Further reactions
  L-Arginine => L-Ornithine. L-Arginine + H2O <=> L-Ornithine + Urea (R00551, EC 3.5.3.1). Catalysed by arginase: rocF (D2962_15655).
  Putrescine => 4-Aminobutyraldehyde. Putrescine + 2-Oxoglutarate <=> 4-Aminobutyraldehyde + L-Glutamate (R01155, EC 2.6.1.82). Catalysed by putrescine aminotransferase: D2962_06650.
  L-1-Pyrroline-3-hydroxy-5-carboxylate => Hydroxyproline. Hydroxyproline + NAD+ <=> L-1-Pyrroline-3-hydroxy-5-carboxylate + NADH + H+ (R03291, EC 1.5.1.2). Catalysed by pyrroline-5-carboxylate reductase: proC.
  Hydroxyproline => (S)-1-Pyrroline-5-carboxylate. Hydroxyproline <=> (S)-1-Pyrroline-5-carboxylate + H2O (R11819, EC 4.2.1.172). Catalysed by trans-4-hydroxy-L-proline dehydratase: D2962_11640.
  L-1-Pyrroline-3-hydroxy-5-carboxylate => Hydroxyproline. Hydroxyproline + NADP+ <=> L-1-Pyrroline-3-hydroxy-5-carboxylate + NADPH + H+ (R03293, EC 1.5.1.2). Catalysed by pyrroline-5-carboxylate reductase: proC.
  L-erythro-4-Hydroxyglutamate => (4R)-4-Hydroxy-2-oxoglutarate. L-erythro-4-Hydroxyglutamate + 2-Oxoglutarate <=> (4R)-4-Hydroxy-2-oxoglutarate + L-Glutamate (R05052, EC 2.6.1.1). Catalysed by aspartate aminotransferase: D2962_07980.
  L-erythro-4-Hydroxyglutamate => (4R)-4-Hydroxy-2-oxoglutarate. D-Aspartate + (4R)-4-Hydroxy-2-oxoglutarate <=> Oxaloacetate + L-erythro-4-Hydroxyglutamate (R05053, EC 2.6.1.21). Catalysed by D-alanine transaminase: dat (D2962_05425).
  L-Proline <=> D-Proline (R01255, EC 5.1.1.4). Catalysed by proline racemase: D2962_02970.

The pathway described above: Arginine and proline metabolism - Biomaibacter acetigenes
KEGG pathway bacg00330
Class: Metabolism > Amino acid metabolism

## Modules complete in this genome
  Polyamine biosynthesis, arginine => agmatine => putrescine => spermidine (M00133)
  Proline biosynthesis, glutamate => proline (M00015)
